Pathway: Phenylalanine, tyrosine and tryptophan biosynthesis - Arcobacter venerupis
KEGG pathway avp00400
Organism: Arcobacter venerupis (Prokaryotes > Bacteria > Campylobacterota > Arcobacter)
The steps and any description are KEGG's general ones. This genome's genes are matched to them by orthology.
Class: Metabolism > Amino acid metabolism

Shikimate pathway, phosphoenolpyruvate + erythrose-4P => chorismate (module M00022, complete in this genome):
1) Phosphoenolpyruvate + D-Erythrose 4-phosphate => 2-Dehydro-3-deoxy-D-arabino-heptonate 7-phosphate. Phosphoenolpyruvate + D-Erythrose 4-phosphate + H2O <=> 2-Dehydro-3-deoxy-D-arabino-heptonate 7-phosphate + Orthophosphate (R01826, EC 2.5.1.54). Catalysed by 3-deoxy-7-phosphoheptulonate synthase: aroG (AVENP_0362).
2) 2-Dehydro-3-deoxy-D-arabino-heptonate 7-phosphate => 3-Dehydroquinate. 2-Dehydro-3-deoxy-D-arabino-heptonate 7-phosphate <=> 3-Dehydroquinate + Orthophosphate (R03083, EC 4.2.3.4). Catalysed by 3-dehydroquinate synthase: aroB (AVENP_1401).
3) 3-Dehydroquinate <=> 3-Dehydroshikimate. 3-Dehydroquinate <=> 3-Dehydroshikimate + H2O (R03084, EC 4.2.1.10). Catalysed by 3-dehydroquinate dehydratase II: aroD (AVENP_0738).
4) 3-Dehydroshikimate <=> Shikimate. Shikimate + NADP+ <=> 3-Dehydroshikimate + NADPH + H+ (R02413, EC 1.1.1.25). Catalysed by shikimate dehydrogenase: aroE (AVENP_1710).
5) Shikimate => Shikimate 3-phosphate. ATP + Shikimate <=> ADP + Shikimate 3-phosphate (R02412, EC 2.7.1.71). Catalysed by shikimate kinase: aroK (AVENP_0553).
6) Shikimate 3-phosphate <=> 5-O-(1-Carboxyvinyl)-3-phosphoshikimate. Phosphoenolpyruvate + Shikimate 3-phosphate <=> Orthophosphate + 5-O-(1-Carboxyvinyl)-3-phosphoshikimate (R03460, EC 2.5.1.19). Catalysed by 3-phosphoshikimate 1-carboxyvinyltransferase: aroA (AVENP_2745).
7) 5-O-(1-Carboxyvinyl)-3-phosphoshikimate => Chorismate. 5-O-(1-Carboxyvinyl)-3-phosphoshikimate <=> Chorismate + Orthophosphate (R01714, EC 4.2.3.5). Catalysed by chorismate synthase: aroC (AVENP_2237).

Tryptophan biosynthesis, chorismate => tryptophan (module M00023, complete in this genome):
1) Chorismate => Anthranilate. Chorismate + Ammonia <=> Anthranilate + Pyruvate + H2O (R00985, EC 4.1.3.27). Catalysed by anthranilate synthase component I: trpE (AVENP_0907); anthranilate synthase component II: trpG (AVENP_2680). Alternatively: Chorismate + L-Glutamine <=> Anthranilate + Pyruvate + L-Glutamate (R00986, EC 4.1.3.27). Catalysed by anthranilate synthase component I: trpE; anthranilate synthase component II: trpG.
2) Anthranilate <=> N-(5-Phospho-D-ribosyl)anthranilate. N-(5-Phospho-D-ribosyl)anthranilate + Diphosphate <=> Anthranilate + 5-Phospho-alpha-D-ribose 1-diphosphate (R01073, EC 2.4.2.18). Catalysed by anthranilate phosphoribosyltransferase: AVENP_0514, trpD (AVENP_1537).
3) N-(5-Phospho-D-ribosyl)anthranilate <=> 1-(2-Carboxyphenylamino)-1-deoxy-D-ribulose 5-phosphate (R03509, EC 5.3.1.24). Catalysed by phosphoribosylanthranilate isomerase: trpF (AVENP_2059).
4) 1-(2-Carboxyphenylamino)-1-deoxy-D-ribulose 5-phosphate <=> Indoleglycerol phosphate. 1-(2-Carboxyphenylamino)-1-deoxy-D-ribulose 5-phosphate <=> Indoleglycerol phosphate + CO2 + H2O (R03508, EC 4.1.1.48). Catalysed by indole-3-glycerol phosphate synthase: trpC (AVENP_2049).
5) Indoleglycerol phosphate <=> L-Tryptophan. L-Serine + Indoleglycerol phosphate <=> L-Tryptophan + D-Glyceraldehyde 3-phosphate + H2O (R02722, EC 4.2.1.20). Catalysed by tryptophan synthase alpha chain: trpA (AVENP_3021); tryptophan synthase beta chain: trpB1 (AVENP_0948), trpB2 (AVENP_1513).

Tyrosine biosynthesis, chorismate => HPP => tyrosine (module M00025, partly present):
1) Chorismate <=> Prephenate (R01715, EC 5.4.99.5). Catalysed by chorismate mutase / prephenate dehydratase: pheA (AVENP_2806).
2) Prephenate <=> 3-(4-Hydroxyphenyl)pyruvate. Prephenate + NAD+ <=> 3-(4-Hydroxyphenyl)pyruvate + CO2 + NADH + H+ (R01728, EC 1.3.1.12). Catalysed by prephenate dehydrogenase: tyrA (AVENP_1608).
3) 3-(4-Hydroxyphenyl)pyruvate <=> L-Tyrosine. L-Tyrosine + 2-Oxoglutarate <=> 3-(4-Hydroxyphenyl)pyruvate + L-Glutamate (R00734, EC 2.6.1.1, 2.6.1.9). Catalysed by aspartate aminotransferase: aspB (AVENP_1966); histidinol-phosphate aminotransferase: AVENP_0981, hisC (AVENP_2805).

Further reactions:
Prephenate => Phenylpyruvate. Prephenate <=> Phenylpyruvate + H2O + CO2 (R01373, EC 4.2.1.51). Catalysed by chorismate mutase / prephenate dehydratase: pheA.
Phenylpyruvate <=> L-Phenylalanine. L-Phenylalanine + 2-Oxoglutarate <=> Phenylpyruvate + L-Glutamate (R00694, EC 2.6.1.1, 2.6.1.9). Catalysed by aspartate aminotransferase: aspB; histidinol-phosphate aminotransferase: AVENP_0981, hisC.
L-Arogenate => L-Phenylalanine. L-Arogenate <=> L-Phenylalanine + H2O + CO2 (R00691, EC 4.2.1.51). Catalysed by chorismate mutase / prephenate dehydratase: pheA.
Indoleglycerol phosphate <=> Indole. Indoleglycerol phosphate <=> Indole + D-Glyceraldehyde 3-phosphate (R02340, EC 4.2.1.20). Catalysed by tryptophan synthase alpha chain: trpA; tryptophan synthase beta chain: trpB1, trpB2.
Indole => L-Tryptophan. L-Serine + Indole <=> L-Tryptophan + H2O (R00674, EC 4.2.1.20). Catalysed by tryptophan synthase alpha chain: trpA; tryptophan synthase beta chain: trpB1, trpB2.

Modules complete in this genome:
Shikimate pathway, phosphoenolpyruvate + erythrose-4P => chorismate (M00022)
Tryptophan biosynthesis, chorismate => tryptophan (M00023)
